Polypeptide chain elongation in Micromonospora craniellae

Class: Protein biosynthesis. Proteins placed by automatic annotation (unreviewed entries).

Other members. Genes: efp (D0Q02_18120, A0A372FXD6)
